Clusters of the STRING functional association network
Organism: Cynara cardunculus var. scolymus
Each line gives the genes, then the name.

Ccrd_018063, Ccrd_016822, Ccrd_016433, Ccrd_009852, Ccrd_015466 -> Elongin complex, and Depolymerisation of the Nuclear Lamina
Ccrd_024612, Ccrd_003774, Ccrd_020607, Ccrd_003743, Ccrd_023282 -> GPN-loop GTPase, and GTPase activity
Ccrd_008059, Ccrd_001230, Ccrd_018578, Ccrd_016796, Ccrd_005911 -> Mixed, incl. Maintenance of rDNA, and Probable metalloprotease EGY1-like
Ccrd_026639, Ccrd_025045, Ccrd_025707, Ccrd_007981, Ccrd_007846, Ccrd_007400, Ccrd_007473, Ccrd_007077, Ccrd_007150, Ccrd_005498, Ccrd_005133, Ccrd_004776, Ccrd_004800, Ccrd_004358, Ccrd_002821, Ccrd_002714, Ccrd_001808, Ccrd_001585, Ccrd_001470, Ccrd_000601, Ccrd_000540, Ccrd_023274, Ccrd_023321, Ccrd_022219, Ccrd_019987, Ccrd_019793, Ccrd_018819, Ccrd_018563, Ccrd_018017, Ccrd_015169, Ccrd_015170, Ccrd_015116, Ccrd_014266, Ccrd_009892, Ccrd_009138, Ccrd_025041, Ccrd_006009, Ccrd_006435, Ccrd_003416, Ccrd_003594, Ccrd_002658, Ccrd_023322, Ccrd_020950, Ccrd_012849, Ccrd_012871, Ccrd_012679, Ccrd_006455, Ccrd_005538, Ccrd_019992, Ccrd_009144 -> Mixed, incl. SAGA-type complex, and Core promoter sequence-specific DNA binding
Ccrd_026639, Ccrd_025707, Ccrd_007981, Ccrd_007846, Ccrd_007400, Ccrd_007473, Ccrd_007150, Ccrd_005498, Ccrd_005133, Ccrd_004776, Ccrd_004800, Ccrd_004358, Ccrd_002821, Ccrd_002714, Ccrd_001808, Ccrd_000601, Ccrd_023274, Ccrd_022219, Ccrd_019987, Ccrd_019793, Ccrd_018819, Ccrd_018563, Ccrd_018017, Ccrd_015116, Ccrd_014266, Ccrd_009892, Ccrd_009138, Ccrd_025041, Ccrd_006009, Ccrd_003416, Ccrd_003594, Ccrd_002658, Ccrd_012849, Ccrd_012871, Ccrd_012679, Ccrd_005538, Ccrd_019992, Ccrd_009144 -> Mixed, incl. SAGA-type complex, and Fusaric acid resistance protein-like
Ccrd_026639, Ccrd_025707, Ccrd_007981, Ccrd_007400, Ccrd_007473, Ccrd_007150, Ccrd_005498, Ccrd_005133, Ccrd_004776, Ccrd_004800, Ccrd_002821, Ccrd_002714, Ccrd_001808, Ccrd_000601, Ccrd_023274, Ccrd_022219, Ccrd_019987, Ccrd_019793, Ccrd_018819, Ccrd_018563, Ccrd_018017, Ccrd_015116, Ccrd_009892, Ccrd_009138, Ccrd_025041, Ccrd_006009, Ccrd_003416, Ccrd_003594, Ccrd_002658, Ccrd_012849, Ccrd_012679, Ccrd_005538, Ccrd_009144 -> Mixed, incl. SAGA-type complex, and Fusaric acid resistance protein-like
Ccrd_026639, Ccrd_025707, Ccrd_007981, Ccrd_007400, Ccrd_007473, Ccrd_005498, Ccrd_005133, Ccrd_004776, Ccrd_004800, Ccrd_002821, Ccrd_002714, Ccrd_001808, Ccrd_022219, Ccrd_019987, Ccrd_019793, Ccrd_018819, Ccrd_018563, Ccrd_018017, Ccrd_015116, Ccrd_009892, Ccrd_025041, Ccrd_003416, Ccrd_003594, Ccrd_002658, Ccrd_012849, Ccrd_012679, Ccrd_005538, Ccrd_009144 -> Mixed, incl. SAGA-type complex, and Fusaric acid resistance protein-like
Ccrd_025707, Ccrd_007981, Ccrd_007400, Ccrd_007473, Ccrd_005498, Ccrd_005133, Ccrd_004776, Ccrd_004800, Ccrd_002821, Ccrd_002714, Ccrd_001808, Ccrd_019793, Ccrd_018563, Ccrd_018017, Ccrd_009892, Ccrd_025041, Ccrd_003416, Ccrd_003594, Ccrd_002658, Ccrd_012849, Ccrd_012679, Ccrd_005538, Ccrd_009144 -> SAGA-type complex, and Fusaric acid resistance protein-like
Ccrd_025707, Ccrd_007473, Ccrd_005498, Ccrd_005133, Ccrd_004776, Ccrd_004800, Ccrd_002821, Ccrd_001808, Ccrd_019793, Ccrd_018563, Ccrd_018017, Ccrd_009892, Ccrd_025041, Ccrd_003416, Ccrd_003594, Ccrd_012849, Ccrd_012679, Ccrd_005538 -> SAGA-type complex, and Bromodomain
Ccrd_025707, Ccrd_007473, Ccrd_005133, Ccrd_004776, Ccrd_004800, Ccrd_002821, Ccrd_001808, Ccrd_018563, Ccrd_018017, Ccrd_009892, Ccrd_003594, Ccrd_012849, Ccrd_005538 -> SAGA-type complex, and PX domain-containing protein EREX-like
Ccrd_007473, Ccrd_004776, Ccrd_003594, Ccrd_012849, Ccrd_005538 -> Mixed, incl. FAT domain, and Transcription initiation factor TAFII31
Ccrd_025045, Ccrd_007077, Ccrd_001585, Ccrd_000540, Ccrd_023321, Ccrd_015169, Ccrd_015170, Ccrd_006435, Ccrd_023322, Ccrd_020950, Ccrd_006455 -> Mixed, incl. Negative cofactor 2 complex, and Protein Dr1 homolog
Ccrd_007077, Ccrd_001585, Ccrd_000540, Ccrd_015169, Ccrd_006435, Ccrd_020950 -> Mixed, incl. Negative cofactor 2 complex, and TATA-box binding protein
Ccrd_006957, Ccrd_021070, Ccrd_024310, Ccrd_010014, Ccrd_015792 -> Alfin1-like, PHD finger, and AIG1 family
Ccrd_006027, Ccrd_004965, Ccrd_003735, Ccrd_002619, Ccrd_022178, Ccrd_015154, Ccrd_013178, Ccrd_010126, Ccrd_025548, Ccrd_003786, Ccrd_019081 -> HIT-like domain, and Transcriptional Coactivator p15 (PC4)
Ccrd_006027, Ccrd_003735, Ccrd_022178, Ccrd_010126, Ccrd_003786 -> HIT-like domain
Ccrd_024264, Ccrd_024129, Ccrd_025603, Ccrd_024449, Ccrd_024450, Ccrd_007935, Ccrd_008009, Ccrd_007873, Ccrd_007693, Ccrd_007654, Ccrd_006220, Ccrd_006157, Ccrd_006005, Ccrd_004989, Ccrd_004163, Ccrd_003588, Ccrd_001006, Ccrd_000650, Ccrd_023540, Ccrd_023011, Ccrd_022656, Ccrd_021975, Ccrd_020046, Ccrd_019905, Ccrd_019453, Ccrd_017592, Ccrd_017593, Ccrd_016567, Ccrd_015992, Ccrd_015922, Ccrd_015872, Ccrd_015712, Ccrd_015412, Ccrd_014734, Ccrd_013862, Ccrd_011146, Ccrd_010653, Ccrd_009435, Ccrd_026683, Ccrd_003157, Ccrd_023875, Ccrd_021824, Ccrd_020105, Ccrd_016203, Ccrd_012773, Ccrd_012181, Ccrd_026789, Ccrd_006007, Ccrd_020030, Ccrd_016274, Ccrd_011639 -> Nuclear Envelope Breakdown, and Regulation of translational termination
Ccrd_024264, Ccrd_025603, Ccrd_024449, Ccrd_024450, Ccrd_007935, Ccrd_008009, Ccrd_007873, Ccrd_007693, Ccrd_007654, Ccrd_006220, Ccrd_006157, Ccrd_006005, Ccrd_004989, Ccrd_004163, Ccrd_003588, Ccrd_001006, Ccrd_000650, Ccrd_023011, Ccrd_022656, Ccrd_021975, Ccrd_020046, Ccrd_019905, Ccrd_019453, Ccrd_017593, Ccrd_016567, Ccrd_015992, Ccrd_015922, Ccrd_015872, Ccrd_015712, Ccrd_015412, Ccrd_014734, Ccrd_013862, Ccrd_011146, Ccrd_010653, Ccrd_009435, Ccrd_003157, Ccrd_023875, Ccrd_020105, Ccrd_016203, Ccrd_012773, Ccrd_026789, Ccrd_006007, Ccrd_020030, Ccrd_016274, Ccrd_011639 -> Nuclear Envelope Breakdown
Ccrd_024264, Ccrd_025603, Ccrd_024449, Ccrd_024450, Ccrd_007935, Ccrd_008009, Ccrd_007873, Ccrd_007693, Ccrd_007654, Ccrd_006220, Ccrd_006157, Ccrd_004989, Ccrd_004163, Ccrd_001006, Ccrd_000650, Ccrd_023011, Ccrd_022656, Ccrd_020046, Ccrd_019905, Ccrd_019453, Ccrd_016567, Ccrd_015922, Ccrd_015872, Ccrd_015712, Ccrd_015412, Ccrd_014734, Ccrd_013862, Ccrd_011146, Ccrd_010653, Ccrd_009435, Ccrd_003157, Ccrd_023875, Ccrd_020105, Ccrd_016203, Ccrd_012773, Ccrd_026789, Ccrd_006007, Ccrd_020030, Ccrd_016274, Ccrd_011639 -> Nuclear Envelope Breakdown
Ccrd_025603, Ccrd_024449, Ccrd_024450, Ccrd_007935, Ccrd_008009, Ccrd_007873, Ccrd_007693, Ccrd_007654, Ccrd_006157, Ccrd_004989, Ccrd_004163, Ccrd_001006, Ccrd_000650, Ccrd_023011, Ccrd_022656, Ccrd_019905, Ccrd_019453, Ccrd_016567, Ccrd_015922, Ccrd_015872, Ccrd_015712, Ccrd_015412, Ccrd_014734, Ccrd_013862, Ccrd_011146, Ccrd_010653, Ccrd_009435, Ccrd_003157, Ccrd_023875, Ccrd_020105, Ccrd_016203, Ccrd_026789, Ccrd_020030, Ccrd_016274, Ccrd_011639 -> Nuclear Envelope Breakdown
Ccrd_024449, Ccrd_024450, Ccrd_007935, Ccrd_008009, Ccrd_007873, Ccrd_007693, Ccrd_007654, Ccrd_006157, Ccrd_004989, Ccrd_004163, Ccrd_001006, Ccrd_000650, Ccrd_022656, Ccrd_019453, Ccrd_016567, Ccrd_015922, Ccrd_015872, Ccrd_015712, Ccrd_015412, Ccrd_014734, Ccrd_011146, Ccrd_010653, Ccrd_009435, Ccrd_003157, Ccrd_023875, Ccrd_020105, Ccrd_016203, Ccrd_026789, Ccrd_020030, Ccrd_011639 -> Nuclear Envelope Breakdown
Ccrd_024449, Ccrd_024450, Ccrd_008009, Ccrd_007873, Ccrd_007693, Ccrd_007654, Ccrd_006157, Ccrd_004989, Ccrd_004163, Ccrd_001006, Ccrd_000650, Ccrd_022656, Ccrd_015922, Ccrd_015872, Ccrd_015712, Ccrd_014734, Ccrd_011146, Ccrd_009435, Ccrd_003157, Ccrd_023875, Ccrd_020105, Ccrd_016203, Ccrd_026789, Ccrd_011639 -> SUMOylation of SUMOylation proteins, and Sec13/Seh1 family
Ccrd_024449, Ccrd_024450, Ccrd_007873, Ccrd_007693, Ccrd_007654, Ccrd_006157, Ccrd_004989, Ccrd_004163, Ccrd_000650, Ccrd_022656, Ccrd_015922, Ccrd_015872, Ccrd_015712, Ccrd_009435, Ccrd_003157, Ccrd_020105, Ccrd_016203, Ccrd_026789, Ccrd_011639 -> SUMOylation of SUMOylation proteins, and Sec13/Seh1 family
Ccrd_024449, Ccrd_007654, Ccrd_006157, Ccrd_004163, Ccrd_000650, Ccrd_015922, Ccrd_015872, Ccrd_015712, Ccrd_009435, Ccrd_003157, Ccrd_020105, Ccrd_016203 -> SUMOylation of SUMOylation proteins
Ccrd_006157, Ccrd_004163, Ccrd_015922, Ccrd_015872, Ccrd_009435, Ccrd_020105, Ccrd_016203 -> Mixed, incl. Protein localization to nuclear envelope, and mRNA transport
Ccrd_008009, Ccrd_001006, Ccrd_014734, Ccrd_011146, Ccrd_023875 -> Mixed, incl. PHL domain, and Positive regulation of TOR signaling
Ccrd_025486, Ccrd_024606, Ccrd_024605, Ccrd_008998, Ccrd_007760, Ccrd_007675, Ccrd_007489, Ccrd_000406, Ccrd_022797, Ccrd_021927, Ccrd_021976, Ccrd_018142, Ccrd_017686, Ccrd_016113, Ccrd_014031, Ccrd_013216, Ccrd_013112, Ccrd_010336, Ccrd_010176, Ccrd_009146, Ccrd_026248, Ccrd_024701, Ccrd_024461, Ccrd_003548, Ccrd_001415, Ccrd_001526, Ccrd_021778, Ccrd_017090, Ccrd_015802, Ccrd_015461, Ccrd_012890, Ccrd_009808, Ccrd_024820, Ccrd_018581, Ccrd_014077, Ccrd_009809 -> Nucleocytoplasmic carrier activity, and Ran GTPase
Ccrd_025486, Ccrd_024606, Ccrd_008998, Ccrd_007760, Ccrd_007675, Ccrd_007489, Ccrd_000406, Ccrd_021927, Ccrd_021976, Ccrd_018142, Ccrd_017686, Ccrd_016113, Ccrd_014031, Ccrd_013112, Ccrd_010336, Ccrd_010176, Ccrd_009146, Ccrd_026248, Ccrd_024701, Ccrd_024461, Ccrd_003548, Ccrd_001415, Ccrd_001526, Ccrd_021778, Ccrd_017090, Ccrd_015802, Ccrd_015461, Ccrd_012890, Ccrd_024820, Ccrd_018581, Ccrd_014077 -> Nucleocytoplasmic carrier activity, and Ran GTPase
Ccrd_008998, Ccrd_007675, Ccrd_007489, Ccrd_000406, Ccrd_018142, Ccrd_014031, Ccrd_013112, Ccrd_010336, Ccrd_010176, Ccrd_009146, Ccrd_024701, Ccrd_024461, Ccrd_003548, Ccrd_001415, Ccrd_001526, Ccrd_021778, Ccrd_017090, Ccrd_015802, Ccrd_015461, Ccrd_012890, Ccrd_024820, Ccrd_018581, Ccrd_014077 -> Nucleocytoplasmic carrier activity, and Ran GTPase
Ccrd_007675, Ccrd_000406, Ccrd_018142, Ccrd_013112, Ccrd_010336, Ccrd_010176, Ccrd_009146, Ccrd_024701, Ccrd_024461, Ccrd_003548, Ccrd_001526, Ccrd_017090, Ccrd_015802, Ccrd_015461, Ccrd_012890, Ccrd_024820, Ccrd_018581, Ccrd_014077 -> Mixed, incl. Ran GTPase, and Importin-beta N-terminal domain
Ccrd_007675, Ccrd_018142, Ccrd_013112, Ccrd_009146, Ccrd_024461, Ccrd_003548, Ccrd_017090, Ccrd_015802, Ccrd_015461, Ccrd_012890, Ccrd_018581, Ccrd_014077 -> Mixed, incl. Ran GTPase, and Exportin 1-like protein
Ccrd_018142, Ccrd_009146, Ccrd_024461, Ccrd_003548, Ccrd_012890, Ccrd_018581, Ccrd_014077 -> Mixed, incl. RAN GTPase-activating protein 1/2, and Ran GTPase
Ccrd_004004, Ccrd_019644, Ccrd_009843, Ccrd_021476, Ccrd_005395 -> Mixed, incl. Nup133 N terminal like, and Nuclear pore complex protein NUP214
Ccrd_008837, Ccrd_006198, Ccrd_004944, Ccrd_004455, Ccrd_004101, Ccrd_003670, Ccrd_003572, Ccrd_002663, Ccrd_023762, Ccrd_020726, Ccrd_017880, Ccrd_017740, Ccrd_017083, Ccrd_012726, Ccrd_011385, Ccrd_011090, Ccrd_009937, Ccrd_009457, Ccrd_007665, Ccrd_015651, Ccrd_015619, Ccrd_022684, Ccrd_011951 -> Mixed, incl. WD repeat-containing protein WDR44/Dgr2, and Transcriptional corepressor LEUNIG-like
Ccrd_006198, Ccrd_004944, Ccrd_004101, Ccrd_003670, Ccrd_003572, Ccrd_002663, Ccrd_023762, Ccrd_020726, Ccrd_017880, Ccrd_017740, Ccrd_017083, Ccrd_011385, Ccrd_009937, Ccrd_009457, Ccrd_007665, Ccrd_015651, Ccrd_015619, Ccrd_011951 -> Mixed, incl. WD repeat-containing protein WDR44/Dgr2, and Transcriptional corepressor LEUNIG-like
Ccrd_004944, Ccrd_004101, Ccrd_003670, Ccrd_002663, Ccrd_023762, Ccrd_020726, Ccrd_017880, Ccrd_011385, Ccrd_009937, Ccrd_009457, Ccrd_007665, Ccrd_015619, Ccrd_011951 -> Mixed, incl. Transcriptional corepressor LEUNIG-like, and WD repeat-containing protein WDR44/Dgr2
Ccrd_004944, Ccrd_004101, Ccrd_003670, Ccrd_002663, Ccrd_023762, Ccrd_020726, Ccrd_011385, Ccrd_011951 -> Mixed, incl. Transcriptional corepressor LEUNIG-like, and TGF-beta receptor signaling activates SMADs
Ccrd_005561, Ccrd_002736, Ccrd_002435, Ccrd_022617, Ccrd_014867, Ccrd_008136 -> Glycine-rich domain-containing protein-like, and Response to flooding
Ccrd_009018, Ccrd_001269, Ccrd_012844, Ccrd_025575, Ccrd_001275, Ccrd_014017 -> Glycoside hydrolase family 9, His active site, and Negative regulation of response to water deprivation
Ccrd_023969, Ccrd_025588, Ccrd_024218, Ccrd_006344, Ccrd_005623, Ccrd_003809, Ccrd_003440, Ccrd_002666, Ccrd_002597, Ccrd_023344, Ccrd_013874, Ccrd_012824, Ccrd_011779, Ccrd_009075, Ccrd_006723, Ccrd_016838, Ccrd_014307, Ccrd_010910, Ccrd_006162, Ccrd_001484, Ccrd_023884, Ccrd_018074 -> Mixed, incl. Glycosyl hydrolase family 9, and Galactose binding lectin domain
